Organism: Spirosoma taeanense. Proteins placed by automatic annotation (unreviewed entries).

Sub-pathway: FAD from FMN
Step 1 of 1: FAD synthase (EC 2.7.7.2); riboflavin kinase (EC 2.7.1.26). Genes: HNV11_14890 (A0A6M5Y9C0)
  FMN + ATP + H(+) = FAD + diphosphate [RHEA:17237]
  riboflavin + ATP = FMN + ADP + H(+) [RHEA:14357]

Pathway: FAD biosynthesis (cofactor biosynthesis) in Spirosoma taeanense.
